A KEGG organism pathway
Organism: Rhizobium sullae (Prokaryotes > Bacteria > Alphaproteobacteria > Rhizobium)
The steps and any description are KEGG's general ones. This genome's genes are matched to them by orthology.

Reactions:
* epsilon-Caprolactone => 6-Hydroxyhexanoic acid. epsilon-Caprolactone + H2O <=> 6-Hydroxyhexanoic acid (R03751, EC 3.1.1.17). Catalysed by gluconolactonase: N2599_15540.
* 5-Carboxy-2-pentenoyl-CoA => (3S)-3-Hydroxyadipyl-CoA. 5-Carboxy-2-pentenoyl-CoA + H2O <=> (3S)-3-Hydroxyadipyl-CoA (R06942, EC 4.2.1.17). Catalysed by enoyl-CoA hydratase: N2599_20545; 3-hydroxyacyl-CoA dehydrogenase / enoyl-CoA hydratase / 3-hydroxybutyryl-CoA epimerase: N2599_00965.
* (3S)-3-Hydroxyadipyl-CoA => 3-Oxoadipyl-CoA. (3S)-3-Hydroxyadipyl-CoA + NAD+ <=> 3-Oxoadipyl-CoA + NADH + H+ (R06941, EC 1.1.1.35). Catalysed by 3-hydroxyacyl-CoA dehydrogenase / enoyl-CoA hydratase / 3-hydroxybutyryl-CoA epimerase: N2599_00965.

The pathway described above: Caprolactam degradation - Rhizobium sullae
KEGG pathway rsul00930
Class: Metabolism > Xenobiotics biodegradation and metabolism
